Organism: Streptomyces radiopugnans. Proteins placed by automatic annotation (unreviewed entries).

Other members. Genes: SAMN05216481_108143 (A0A1H9G7Q8), SAMN05216481_11329 (A0A1H9I6C8)

Pathway: xylan degradation (glycan degradation) in Streptomyces radiopugnans.
